AGORA2 Sporobacter termitidis DSM 10068: Tyrosine metabolism
Organism: Sporobacter termitidis DSM 10068
3 reactions and 5 genes.

- L-Arogenate + NAD+ <=> CO2 + NADH + L-tyrosine in the cytosol. Arogenate dehydrogenase (NAD+) (EC 1.3.1.43), encoded by BUB60_RS07655.
- L-Arogenate + NADP+ <=> CO2 + NADPH + L-tyrosine in the cytosol. Arogenate dehydrogenase (NADP+) (EC 1.3.1.78), encoded by BUB60_RS07655.
- 2-Oxoglutarate + L-tyrosine <=> 3-(4-hydroxyphenyl)pyruvate + L-glutamate in the cytosol. Tyrosine Transaminase (EC 2.6.1.1, 2.6.1.5, 2.6.1.57, 2.6.1.9), encoded by (BUB60_RS07210 or BUB60_RS08145 or BUB60_RS01015) or BUB60_RS07210 or (BUB60_RS04825 and unknown gene).